Protoheme biosynthesis in Billgrantia tianxiuensis

Class: Porphyrin-containing compound metabolism. Proteins placed by automatic annotation (unreviewed entries).

Sub-pathway: protoheme from protoporphyrin-IX
Step 1 of 1: protoporphyrin ferrochelatase (EC 4.98.1.1); coproporphyrin ferrochelatase (EC 4.99.1.9). Genes: hemH (EKK97_05545, A0A6I6SNR0)
  heme b + 2 H(+) = protoporphyrin IX + Fe(2+) [RHEA:22584]
  Fe-coproporphyrin III + 2 H(+) = coproporphyrin III + Fe(2+) [RHEA:49572]
